Organism: Antarcticimicrobium sediminis. Proteins placed by automatic annotation (unreviewed entries).

Sub-pathway: nicotinate D-ribonucleotide from nicotinate
Step 1 of 1: nicotinate phosphoribosyltransferase (EC 6.3.4.21). Genes: pncB (E1B25_12570, A0A4V2Z7S0)
  5-phospho-alpha-D-ribose 1-diphosphate + nicotinate + ATP + H2O = nicotinate beta-D-ribonucleotide + ADP + phosphate + diphosphate [RHEA:36163]

Sub-pathway: deamido-NAD(+) from nicotinate D-ribonucleotide
Step 1 of 1: nicotinate-nucleotide adenylyltransferase (EC 2.7.7.18). Genes: nadD (E1B25_05755, A0A4R5EX26)
  nicotinate beta-D-ribonucleotide + ATP + H(+) = deamido-NAD(+) + diphosphate [RHEA:22860]

Sub-pathway: NAD(+) from deamido-NAD(+) (L-Gln route)
Step 1 of 1: NAD(+) synthase (glutamine-hydrolyzing) (EC 6.3.5.1). Genes: nadE (E1B25_05840, A0A4R5EXD9)
  deamido-NAD(+) + L-glutamine + ATP + H2O = L-glutamate + AMP + diphosphate + NAD(+) + H(+) [RHEA:24384]

Sub-pathway: quinolinate from L-kynurenine
Step 2 of 3: kynureninase (EC 3.7.1.3). Genes: kynU (E1B25_10050, A0A4R5EUG9)
  L-kynurenine + H2O = anthranilate + L-alanine + H(+) [RHEA:16813]
  3-hydroxy-L-kynurenine + H2O = 3-hydroxyanthranilate + L-alanine + H(+) [RHEA:25143]

Pathway: NAD(+) biosynthesis (cofactor biosynthesis) in Antarcticimicrobium sediminis.
